Organism: Callithrix jacchus

Receptors in cell-cell communication lists:
IL1RAP: listed by ConnectomeDB2025; inferred from the human pair; PMID 22357843, 25908590
IL1RAPL1: listed by ConnectomeDB2025; inferred from the human pair; PMID 21926414, 25908590
LRRC4B: listed by ConnectomeDB2025; inferred from the human pair; PMID 23345436
NLGN3: listed by ConnectomeDB2025; inferred from the human pair; PMID 33758193
SLITRK1: listed by ConnectomeDB2025; inferred from the human pair; PMID 23345436
SLITRK2: listed by ConnectomeDB2025; inferred from the human pair; PMID 23345436, 25989451
SLITRK3: listed by ConnectomeDB2025; inferred from the human pair; PMID 23345436

Ligand: PTPRD